Organism: Jatropha curcas
Source: PlantRegMap
Method: promoter scan with the factor's binding motif, no further support

Genes with the motif in their promoter (440):
Jcr4S03445.20 Jcr4S13319.20 Jcr4S07115.20 Jcr4S06123.20 Jcr4U30658.10 Jcr4U28814.10 Jcr4S01415.10 Jcr4S24512.10 Jcr4S01237.10 Jcr4S20175.10 Jcr4S25372.20 Jcr4S00108.240 Jcr4U29644.10 Jcr4S05899.40 Jcr4S06122.30 Jcr4S08824.30 Jcr4S01534.60 Jcr4S20915.10 Jcr4S03399.30 Jcr4S00957.40 Jcr4U31256.10 Jcr4S11458.10 Jcr4S00717.20 Jcr4S23510.10 Jcr4S00842.80
Jcr4S20901.10 Jcr4S00717.10 Jcr4U30675.20 Jcr4S16485.10 Jcr4S00620.80 Jcr4U31062.20 Jcr4S13567.20 Jcr4S26162.10 Jcr4S14293.10 Jcr4U34768.10 Jcr4S00521.10 Jcr4S00448.10 Jcr4S02573.40 Jcr4S01778.40 Jcr4S20766.10 Jcr4S16911.10 Jcr4S03210.30 Jcr4S08126.50 Jcr4U35159.10 Jcr4S03613.40 Jcr4S00152.90 Jcr4U39191.10 Jcr4S00241.130 Jcr4S00758.40 Jcr4S20069.20
Jcr4S02537.40 Jcr4S20509.20 Jcr4S02110.20 Jcr4S12017.30 Jcr4S13356.40 Jcr4S04134.10 Jcr4S25476.50 Jcr4S06186.10 Jcr4S13547.20 Jcr4S12266.10 Jcr4U32719.20 Jcr4S05183.20 Jcr4S06761.40 Jcr4S08048.10 Jcr4S12402.30 Jcr4S05445.20 Jcr4S00865.40 Jcr4S08283.10 Jcr4S01340.50 Jcr4S07615.20 Jcr4S18381.10 Jcr4S02821.40 Jcr4S04382.30 Jcr4S01311.10 Jcr4S12526.10
Jcr4S02799.10 Jcr4S01732.10 Jcr4S00665.20 Jcr4S06672.10 Jcr4S20384.10 Jcr4S16093.10 Jcr4U29234.10 Jcr4U31007.10 Jcr4S04737.10 Jcr4S08144.20 Jcr4U28901.20 Jcr4S01697.10 Jcr4S11042.30 Jcr4S20559.10 Jcr4S02872.40 Jcr4S02171.30 Jcr4S12266.20 Jcr4S15620.10 Jcr4S16282.10 Jcr4S15836.20 Jcr4S11470.20 Jcr4S08176.50 Jcr4S00425.140 Jcr4S26845.20 Jcr4S07574.10
Jcr4S04534.20 Jcr4S01987.10 Jcr4S01598.80 Jcr4S12216.10 Jcr4S04784.40 Jcr4S00111.30 Jcr4S16149.20 Jcr4S07925.20 Jcr4S06761.30 Jcr4S03823.10 Jcr4U29196.10 Jcr4S11440.30 Jcr4S01590.110 Jcr4S02394.30 Jcr4S00132.170 Jcr4S04324.20 Jcr4S01942.30 Jcr4S13271.20 Jcr4S17274.20 Jcr4S03832.10 Jcr4U29106.20 Jcr4S00132.20 Jcr4S04487.40 Jcr4S09027.30 Jcr4S00279.70
Jcr4S04945.40 Jcr4S08569.10 Jcr4S25011.10 Jcr4S03594.20 Jcr4S01533.10 Jcr4S00323.20 Jcr4S01930.50 Jcr4S00954.20 Jcr4S11034.10 Jcr4S20707.10 Jcr4S03189.30 Jcr4S02852.30 Jcr4S00014.70 Jcr4S28665.30 Jcr4S17248.20 Jcr4S01752.60 Jcr4S01251.60 Jcr4S00197.110 Jcr4S00434.20 Jcr4S25990.20 Jcr4S09770.10 Jcr4S00117.180 Jcr4S08284.40 Jcr4S11233.20 Jcr4S16375.20
Jcr4S00359.70 Jcr4S04113.10 Jcr4S09534.20 Jcr4U33401.10 Jcr4S09108.20 Jcr4S00253.90 Jcr4S09944.10 Jcr4S04199.10 Jcr4S04382.20 Jcr4S00039.170 Jcr4S03628.10 Jcr4S11176.20 Jcr4S03665.10 Jcr4S09566.20 Jcr4S20002.10 Jcr4S04565.30 Jcr4S01715.40 Jcr4S04219.10 Jcr4S00206.20 Jcr4S20390.10 Jcr4S06156.20 Jcr4S19823.10 Jcr4S00816.10 Jcr4S03576.80 Jcr4S09576.30
Jcr4S01664.10 Jcr4S00158.180 Jcr4S15367.10 Jcr4S02605.40 Jcr4S00037.160 Jcr4S09225.10 Jcr4S00096.10 Jcr4S13664.10 Jcr4S00629.10 Jcr4S15829.10 Jcr4S17025.20 Jcr4S00114.40 Jcr4S17109.10 Jcr4S12786.10 Jcr4S03528.40 Jcr4S01104.20 Jcr4S20317.10 Jcr4S02084.10 Jcr4S00435.100 Jcr4U29195.20 Jcr4S02879.20 Jcr4S07760.20 Jcr4S02823.40 Jcr4U32902.10 Jcr4U37240.10
Jcr4S00930.10 Jcr4S00962.80 Jcr4S04595.10 Jcr4S13422.30 Jcr4S01808.10 Jcr4S27413.10 Jcr4S00637.70 Jcr4S02881.20 Jcr4S00150.210 Jcr4S01770.60 Jcr4U29387.10 Jcr4S01652.40 Jcr4S01982.10 Jcr4S02446.10 Jcr4S20781.10 Jcr4S00425.90 Jcr4S05772.20 Jcr4U33694.10 Jcr4S22624.10 Jcr4S03060.20 Jcr4S02352.40 Jcr4U31299.20 Jcr4S21016.20 Jcr4S00277.80 Jcr4S25697.10
Jcr4S13694.20 Jcr4S25372.10 Jcr4S11439.20 Jcr4S19461.10 Jcr4S04275.10 Jcr4S03911.20 Jcr4S07838.10 Jcr4S13654.10 Jcr4S25781.10 Jcr4S07344.20 Jcr4S15876.30 Jcr4U35263.10 Jcr4S15053.10 Jcr4S01877.10 Jcr4S03762.20 Jcr4S09511.20 Jcr4S10565.10 Jcr4S13057.10 Jcr4S03639.30 Jcr4S04750.30 Jcr4S07403.10 Jcr4S01072.10 Jcr4S02332.60 Jcr4U33064.10 Jcr4S19413.10
Jcr4S00845.90 Jcr4S12590.10 Jcr4S20745.10 Jcr4S26644.10 Jcr4S07907.20 Jcr4S03339.10 Jcr4S16094.10 Jcr4S24936.10 Jcr4S17693.20 Jcr4S04434.30 Jcr4S17589.10 Jcr4S01930.60 Jcr4S11389.10 Jcr4S00049.90 Jcr4S01503.30 Jcr4S01904.50 Jcr4S11982.30 Jcr4S07126.40 Jcr4S16182.20 Jcr4S03885.60 Jcr4S00412.80 Jcr4S26388.10 Jcr4S07429.10 Jcr4U29427.20 Jcr4S02110.70
Jcr4S02981.20 Jcr4S16775.10 Jcr4S06388.10 Jcr4S21545.10 Jcr4S05617.10 Jcr4S00366.10 Jcr4S16450.10 Jcr4S00318.50 Jcr4S00263.30 Jcr4S07958.10 Jcr4S20871.10 Jcr4S01745.30 Jcr4S06898.40 Jcr4S00424.20 Jcr4S02923.50 Jcr4S01459.10 Jcr4S02446.20 Jcr4S19623.10 Jcr4S09297.10 Jcr4S09217.20 Jcr4S00412.70 Jcr4S00780.40 Jcr4S15809.20 Jcr4S16807.20 Jcr4S05350.10
Jcr4S04136.10 Jcr4S02849.80 Jcr4U35708.10 Jcr4S01152.30 Jcr4S19818.10 Jcr4S00907.80 Jcr4S00602.140 Jcr4S01235.20 Jcr4S24360.10 Jcr4S10565.20 Jcr4S25903.10 Jcr4S01310.80 Jcr4S16171.10 Jcr4S01343.30 Jcr4S03983.10 Jcr4S14980.10 Jcr4S03546.70 Jcr4S01416.130 Jcr4S06850.20 Jcr4S00022.270 Jcr4S00717.110 Jcr4S06522.10 Jcr4U35048.10 Jcr4S04193.20 Jcr4S22855.10
Jcr4S20926.20 Jcr4S00694.10 Jcr4S01003.80 Jcr4S17606.20 Jcr4S23174.10 Jcr4S15858.20 Jcr4S06901.30 Jcr4S00393.30 Jcr4S01829.30 Jcr4S03393.10 Jcr4S15596.20 Jcr4S06592.40 Jcr4S11041.30 Jcr4S02313.20 Jcr4S18921.10 Jcr4S09770.30 Jcr4S09267.20 Jcr4S15185.20 Jcr4S08119.20 Jcr4U36530.10 Jcr4S09669.20 Jcr4S17480.10 Jcr4S26957.10 Jcr4S26003.10 Jcr4S04298.40
Jcr4S06738.10 Jcr4S19321.20 Jcr4S28462.10 Jcr4S03245.10 Jcr4S01444.100 Jcr4S28528.20 Jcr4S08176.40 Jcr4S03221.30 Jcr4S02872.80 Jcr4S01043.10 Jcr4S00154.70 Jcr4S00001.220 Jcr4S27636.10 Jcr4S24982.10 Jcr4S06097.50 Jcr4S04872.10 Jcr4S00582.50 Jcr4S09277.10 Jcr4S17639.20 Jcr4S02107.10 Jcr4S01747.10 Jcr4S15518.20 Jcr4S16706.40 Jcr4S02178.10 Jcr4U30943.10
Jcr4S07032.30 Jcr4S11037.20 Jcr4S03810.10 Jcr4S27704.10 Jcr4S07760.10 Jcr4S04628.20 Jcr4S15558.10 Jcr4S01666.120 Jcr4U34512.10 Jcr4S01636.70 Jcr4S20290.10 Jcr4S02683.40 Jcr4S16543.10 Jcr4S27783.10 Jcr4S01829.40 Jcr4S03588.10 Jcr4S04651.20 Jcr4S01669.20 Jcr4S03777.10 Jcr4S03995.30 Jcr4S01061.40 Jcr4S05882.10 Jcr4S00425.50 Jcr4S20624.10 Jcr4S07982.10
Jcr4S20576.10 Jcr4S09669.30 Jcr4S01310.30 Jcr4U38620.30 Jcr4S05197.20 Jcr4S02642.70 Jcr4S01359.50 Jcr4U31747.20 Jcr4S10150.10 Jcr4S10548.10 Jcr4S28483.10 Jcr4S00158.100 Jcr4S04308.50 Jcr4S10987.20 Jcr4S08171.20 Jcr4S14451.30 Jcr4S06788.30 Jcr4S01285.40 Jcr4S19257.10 Jcr4S19925.10 Jcr4S00238.20 Jcr4S26878.20 Jcr4S01076.60 Jcr4S01984.30 Jcr4S03099.20
Jcr4S04860.10 Jcr4S07444.30 Jcr4S15940.10 Jcr4S00177.140 Jcr4S04079.40 Jcr4S02332.40 Jcr4S14060.10 Jcr4S11502.60 Jcr4S00543.80 Jcr4S19496.10 Jcr4S06922.10 Jcr4U31374.10 Jcr4U34325.10 Jcr4U37477.10 Jcr4S00253.50

Regulon: Jcr4S13209.20 targets
